# Valine, leucine and isoleucine degradation - Aminirod propionatiphilus
KEGG pathway aprp00280
Organism: Aminirod propionatiphilus (Prokaryotes > Bacteria > Synergistota > Aminirod)
Projected from a reference pathway through KEGG orthologs, so not all of it need apply to this organism.
Class: Metabolism > Amino acid metabolism

[Propanoyl-CoA metabolism, propanoyl-CoA => succinyl-CoA (module M00741, partly present)]
1) Propanoyl-CoA => (S)-Methylmalonyl-CoA. Reaction R01859. No gene is listed for this step.
2) (S)-Methylmalonyl-CoA <=> (R)-Methylmalonyl-CoA. (R)-Methylmalonyl-CoA <=> (S)-Methylmalonyl-CoA (R02765, EC 5.1.99.1). Catalysed by methylmalonyl-CoA/ethylmalonyl-CoA epimerase: mce (KIH16_02170).
3) (R)-Methylmalonyl-CoA <=> Succinyl-CoA (R00833, EC 5.4.99.2). Catalysed by methylmalonyl-CoA mutase: KIH16_10890, scpA (KIH16_10895); methylmalonyl-CoA mutase, N-terminal domain: KIH16_02160; methylmalonyl-CoA mutase, C-terminal domain: KIH16_02165.

[Further reactions]
  L-Leucine <=> 4-Methyl-2-oxopentanoate. L-Leucine + 2-Oxoglutarate <=> 4-Methyl-2-oxopentanoate + L-Glutamate (R01090, EC 2.6.1.42). Catalysed by branched-chain amino acid aminotransferase: KIH16_01835, KIH16_05390.
  (S)-3-Hydroxy-3-methylglutaryl-CoA => Acetoacetate. (S)-3-Hydroxy-3-methylglutaryl-CoA <=> Acetyl-CoA + Acetoacetate (R01360, EC 4.1.3.4). Catalysed by hydroxymethylglutaryl-CoA lyase: KIH16_00975.
  Acetyl-CoA <=> Acetoacetyl-CoA. 2 Acetyl-CoA <=> CoA + Acetoacetyl-CoA (R00238, EC 2.3.1.9). Catalysed by acetyl-CoA C-acetyltransferase: KIH16_08290.
  L-Valine <=> 3-Methyl-2-oxobutanoic acid. L-Valine + 2-Oxoglutarate <=> 3-Methyl-2-oxobutanoic acid + L-Glutamate (R01214, EC 2.6.1.42). Catalysed by branched-chain amino acid aminotransferase: KIH16_01835, KIH16_05390.
  L-Isoleucine <=> (S)-3-Methyl-2-oxopentanoic acid. L-Isoleucine + 2-Oxoglutarate <=> (S)-3-Methyl-2-oxopentanoic acid + L-Glutamate (R02199, EC 2.6.1.42). Catalysed by branched-chain amino acid aminotransferase: KIH16_01835, KIH16_05390.
